Organism: Streptomyces dangxiongensis. Proteins placed by automatic annotation (unreviewed entries).

Sub-pathway: D-glyceraldehyde 3-phosphate and glycerone phosphate from D-glucose
Step 3 of 4: diphosphate--fructose-6-phosphate 1-phosphotransferase (EC 2.7.1.90). Genes: pfp (D9753_26090, A0A3G2JHC0)
  beta-D-fructose 6-phosphate + diphosphate = beta-D-fructose 1,6-bisphosphate + phosphate + H(+) [RHEA:13613]
Step 3 of 4: 6-phosphofructokinase (EC 2.7.1.11). Genes: pfkA (D9753_10895, A0A3G2JD78), pfkA (D9753_30905, A0A3G2JJM9)
  beta-D-fructose 6-phosphate + ATP = beta-D-fructose 1,6-bisphosphate + ADP + H(+) [RHEA:16109]
Step 4 of 4: fructose-bisphosphate aldolase (EC 4.1.2.13). Genes: D9753_16580 (A0A3G2JIN5)
  beta-D-fructose 1,6-bisphosphate = D-glyceraldehyde 3-phosphate + dihydroxyacetone phosphate [RHEA:14729]

Sub-pathway: D-glyceraldehyde 3-phosphate from glycerone phosphate
Step 1 of 1: triose-phosphate isomerase (EC 5.3.1.1). Genes: tpiA (D9753_26960, A0A3G2JNJ9)
  D-glyceraldehyde 3-phosphate = dihydroxyacetone phosphate [RHEA:18585]

Sub-pathway: pyruvate from D-glyceraldehyde 3-phosphate
Step 2 of 5: phosphoglycerate kinase (EC 2.7.2.3). Genes: pgk (D9753_26955, A0A3G2JJX5)
  (2R)-3-phosphoglycerate + ATP = (2R)-3-phospho-glyceroyl phosphate + ADP [RHEA:14801]
Step 3 of 5: phosphoglycerate mutase (2,3-diphosphoglycerate-dependent) (EC 5.4.2.11); phosphoglycerate mutase (2,3-diphosphoglycerate-independent) (EC 5.4.2.12). Genes: gpmA (D9753_19295, A0A3G2JM83)
  (2R)-2-phosphoglycerate = (2R)-3-phosphoglycerate [RHEA:15901]
Step 4 of 5: phosphopyruvate hydratase (EC 4.2.1.11). Genes: eno (D9753_20970, A0A3G2JPV3)
  (2R)-2-phosphoglycerate = phosphoenolpyruvate + H2O [RHEA:10164]
Step 5 of 5: pyruvate kinase (EC 2.7.1.40). Genes: pyk (D9753_10910, A0A3G2JAK4), pyk (D9753_26600, A0A3G2JPP4)
  pyruvate + ATP = phosphoenolpyruvate + ADP + H(+) [RHEA:18157]

Pathway: glycolysis (carbohydrate degradation) in Streptomyces dangxiongensis.
